Protein homeostasis > protein quality control > ER Quality Control (ERQC) machinery > BiP chaperone system > co-chaperone (P58/ERdj6)
Zostera marina, MapMan bin assignment (PLAZA 5.0)

Identifier: 19.1.1.2.3
Parent bin: Protein homeostasis > protein quality control > ER Quality Control (ERQC) machinery > BiP chaperone system

Genes assigned to this bin (1):
- Zosma01g18440
